# Cytoskeleton organisation > microtubular network > Kinesin microtubule-based motor protein activities > motor protein (Kinesin-U)

Organism: Oryza sativa ssp. indica
Source: MapMan bin assignment (PLAZA 5.0)

Genes assigned to this bin (2):
- OsR498G0611592000.01
- OsR498G0305245900.01

Identifier: 20.1.3.13
Parent bin: Cytoskeleton organisation > microtubular network > Kinesin microtubule-based motor protein activities
